# Glyoxylate and dicarboxylate metabolism - Anopheles maculipalpis
KEGG pathway amap00630
Organism: Anopheles maculipalpis (Eukaryotes > Animals > Insects > Diptera)
Derived from the reference map by orthology, which does not show that the pathway is active here.
Only part of this genome's gene assignments is listed here.
Class: Metabolism > Carbohydrate metabolism

## Photorespiration (module M00532, partly present)
Step 1: D-Ribulose 1,5-bisphosphate => 2-Phosphoglycolate + 3-Phospho-D-glycerate. Reaction R03140.
Step 2: 2-Phosphoglycolate => Glycolate. 2-Phosphoglycolate + H2O <=> Glycolate + Orthophosphate (R01334, EC 3.1.3.18). Catalysed by phosphoglycolate phosphatase: 126556214.
Step 3: Glycolate + Oxygen <=> Glyoxylate + Hydrogen peroxide (R00475, EC 1.1.3.15). Catalysed by (S)-2-hydroxy-acid oxidase: Hao (126556176), 126567360.
Step 4: Hydrogen peroxide => Oxygen. 2 Hydrogen peroxide <=> Oxygen + 2 H2O (R00009, EC 1.11.1.6). Catalysed by catalase: 126562091.
Step 5: From the product of step 3: Glyoxylate + L-Glutamate => 2-Oxoglutarate + Glycine. Glycine + 2-Oxoglutarate <=> Glyoxylate + L-Glutamate (R00372, EC 2.6.1.44). Catalysed by alanine-glyoxylate transaminase / (R)-3-amino-2-methylpropionate-pyruvate transaminase: 126568174; alanine-glyoxylate transaminase / serine-glyoxylate transaminase / serine-pyruvate transaminase: 126558231, Agxt (126558233).
- Alternative to step 5: Glyoxylate => Glycine. L-Alanine + Glyoxylate <=> Pyruvate + Glycine (R00369, EC 2.6.1.44). Catalysed by alanine-glyoxylate transaminase / (R)-3-amino-2-methylpropionate-pyruvate transaminase: 126568174; alanine-glyoxylate transaminase / serine-glyoxylate transaminase / serine-pyruvate transaminase: 126558231, Agxt.
Step 6: Glycine => L-Serine. 5,10-Methylenetetrahydrofolate + Glycine + H2O <=> Tetrahydrofolate + L-Serine (R00945, EC 2.1.2.1). Catalysed by glycine hydroxymethyltransferase: Shmt (126556993).
Step 7: L-Serine + Glyoxylate <=> Hydroxypyruvate + Glycine (R00588, EC 2.6.1.45). Catalysed by alanine-glyoxylate transaminase / serine-glyoxylate transaminase / serine-pyruvate transaminase: 126558231, Agxt.
Step 8: Hydroxypyruvate => D-Glycerate. D-Glycerate + NAD+ <=> Hydroxypyruvate + NADH + H+ (R01388, EC 1.1.1.81). Catalysed by glyoxylate/hydroxypyruvate reductase: 126558344, 126560389, 126564954, 126565148. Alternatively: D-Glycerate + NADP+ <=> Hydroxypyruvate + NADPH + H+ (R01392, EC 1.1.1.79, 1.1.1.81). Catalysed by glyoxylate/hydroxypyruvate reductase: 126558344, 126560389, 126564954, 126565148.
Step 9: D-Glycerate => 3-Phospho-D-glycerate. Reaction R01514.
Step 10: From the product of step 7: Glycine => Ammonia. Glycine + Tetrahydrofolate + NAD+ <=> 5,10-Methylenetetrahydrofolate + Ammonia + CO2 + NADH + H+ (R01221, EC 1.4.1.27). Catalysed by glycine cleavage system P protein (glycine dehydrogenase): 126556924; dihydrolipoyl dehydrogenase: 126568145; glycine cleavage system T protein (aminomethyltransferase): 126558155; glycine cleavage system H protein: ppl (126563179).

## Glyoxylate cycle (module M00012, partly present)
Step 1: Acetyl-CoA + Oxaloacetate <=> Citrate. Citrate + CoA <=> Acetyl-CoA + H2O + Oxaloacetate (R00351, EC 2.3.3.1). Catalysed by citrate synthase: kdn (126568195).
Step 2: Citrate <=> cis-Aconitate. Citrate <=> cis-Aconitate + H2O (R01325, EC 4.2.1.3). Catalysed by aconitate hydratase: 126561579, 126564142.
Step 3: cis-Aconitate <=> Isocitrate. Isocitrate <=> cis-Aconitate + H2O (R01900, EC 4.2.1.3). Catalysed by aconitate hydratase: 126561579, 126564142.
Step 4: Isocitrate => Glyoxylate. Reaction R00479.
Step 5: Acetyl-CoA + Glyoxylate => (S)-Malate. Reaction R00472 or R00473 then R10612.
Step 6: (S)-Malate <=> Oxaloacetate. (S)-Malate + NAD+ <=> Oxaloacetate + NADH + H+ (R00342, EC 1.1.1.37). Catalysed by malate dehydrogenase: Mdh1 (126565006); malate dehydrogenase: Mdh2 (126558498).

## Further reactions
- Acetyl-CoA => Acetoacetyl-CoA. 2 Acetyl-CoA <=> CoA + Acetoacetyl-CoA (R00238, EC 2.3.1.9). Catalysed by acetyl-CoA C-acetyltransferase: Acat2 (126558235), Acat1 (126567451).
- Glycolate <=> Glyoxylate. Glycolate + NADP+ <=> Glyoxylate + NADPH + H+ (R00465, EC 1.1.1.79). Catalysed by glyoxylate/hydroxypyruvate reductase: 126558344, 126560389, 126564954, 126565148.
- L-Glutamate => L-Glutamine. ATP + L-Glutamate + Ammonia <=> ADP + Orthophosphate + L-Glutamine (R00253, EC 6.3.1.2). Catalysed by glutamine synthetase: Gs2 (126558367), Gs1 (126564794).
- Hydroxypyruvate <=> 2-Hydroxy-3-oxopropanoate (R01394, EC 5.3.1.22). Catalysed by hydroxypyruvate isomerase: Gip (126558788).
- D-Glycerate => 2-Phospho-D-glycerate. D-Glycerate + ATP <=> 2-Phospho-D-glycerate + ADP (R08572, EC 2.7.1.165). Catalysed by glycerate 2-kinase: 126564549.
- Acetate => Acetyl-CoA. ATP + Acetate + CoA <=> AMP + Diphosphate + Acetyl-CoA (R00235, EC 6.2.1.1). Catalysed by acetyl-CoA synthetase: AcCoAS (126561803).
- N-Formylderivatives => Formate. L-Formylkynurenine + H2O <=> Formate + L-Kynurenine (R01959, EC 3.5.1.9). Catalysed by arylformamidase: 126560485.

## Modules complete in this genome
- Glycine cleavage system (M00621)
